AMP biosynthesis via salvage pathway in Holdemanella porci

Class: Purine metabolism. Proteins placed by automatic annotation (unreviewed entries).

Sub-pathway: AMP from ADP
Step 1 of 1: adenylate kinase (EC 2.7.4.3). Genes: adk (FYJ55_06570, A0A6N7V322)
  AMP + ATP = 2 ADP [RHEA:12973]

Sub-pathway: AMP from adenine
Step 1 of 1: adenine phosphoribosyltransferase (EC 2.4.2.7). Genes: apt (FYJ55_05360, A0A6N7V3C2)
  AMP + diphosphate = 5-phospho-alpha-D-ribose 1-diphosphate + adenine [RHEA:16609]
